MapMan bin: Protein translocation > peroxisome
Species: Lupinus albus
Database: MapMan bin assignment (PLAZA 5.0)
Identifier: 23.4
Parent bin: Protein translocation
Child terms with annotated genes: Protein translocation > peroxisome > importomer translocation system (20); Protein translocation > peroxisome > PEX19 insertion system (9)

Protein translocation > peroxisome > importomer translocation system (20):
- Lalb_Chr23g0269531
- Lalb_Chr03g0028901
- Lalb_Chr11g0071231
- Lalb_Chr09g0334801
- Lalb_Chr25g0280041
- Lalb_Chr04g0253351
- Lalb_Chr20g0117481
- Lalb_Chr14g0362531
- Lalb_Chr01g0013051
- Lalb_Chr15g0079811
- Lalb_Chr22g0352031
- Lalb_Chr01g0005561
- Lalb_Chr24g0396641
- Lalb_Chr13g0297821
- Lalb_Chr07g0182721
- Lalb_Chr18g0047281
- Lalb_Chr05g0219821
- Lalb_Chr08g0243201
- Lalb_Chr14g0375711
- Lalb_Chr18g0048751

Protein translocation > peroxisome > PEX19 insertion system (9):
Lalb_Chr05g0221871 Lalb_Chr17g0340041 Lalb_Chr01g0021231 Lalb_Chr19g0127171 Lalb_Chr09g0330521 Lalb_Chr10g0097591 Lalb_Chr16g0386681 Lalb_Chr09g0330111 Lalb_Chr16g0387141
